Regulon: Manes.18G099800 targets
Species: Manihot esculenta
Database: PlantRegMap
Method: promoter motif matches that lie in conserved elements or pass the FunTFBS conservation filter

Targets with a functional binding site (FunTFBS) (27):
Manes.S003100, Manes.15G085900, Manes.14G089300, Manes.02G172900, Manes.13G053600, Manes.16G102800, Manes.04G044100, Manes.07G078200, Manes.14G026000, Manes.09G040100, Manes.12G141100, Manes.12G110600, Manes.06G177400, Manes.10G010400, Manes.17G070300, Manes.09G075600, Manes.18G127400, Manes.14G166300, Manes.13G011000, Manes.05G199600, Manes.04G103300, Manes.S101400, Manes.16G086500, Manes.18G005700, Manes.17G109800,
Manes.05G144000, Manes.04G027300

Targets with a motif in a conserved element (202):
Manes.01G021900, Manes.01G053500, Manes.01G063000, Manes.01G071600, Manes.01G081400, Manes.01G121700, Manes.01G153400, Manes.01G204700, Manes.01G216300, Manes.01G224300, Manes.01G231000, Manes.01G233800, Manes.01G239400, Manes.01G243300, Manes.01G265300, Manes.01G267100, Manes.01G268800, Manes.02G005500, Manes.02G012700, Manes.02G013000, Manes.02G015000, Manes.02G016600, Manes.02G017700, Manes.02G035400, Manes.02G035500,
Manes.02G037400, Manes.02G051300, Manes.02G058200, Manes.02G084000, Manes.02G084400, Manes.02G178400, Manes.02G191100, Manes.02G207500, Manes.03G004800, Manes.03G013900, Manes.03G047000, Manes.03G065400, Manes.03G068800, Manes.03G129500, Manes.03G131900, Manes.03G169500, Manes.03G175600, Manes.04G001700, Manes.04G003100, Manes.04G022300, Manes.04G026400, Manes.04G028800, Manes.04G029300, Manes.04G059500, Manes.04G066400,
Manes.04G067800, Manes.04G101700, Manes.04G128900, Manes.04G132100, Manes.05G005200, Manes.05G010100, Manes.05G011500, Manes.05G014500, Manes.05G014700, Manes.05G015300, Manes.05G041400, Manes.05G046300, Manes.05G048400, Manes.05G052400, Manes.05G063500, Manes.05G112600, Manes.05G133600, Manes.05G152900, Manes.05G158800, Manes.05G174200, Manes.06G052100, Manes.06G057700, Manes.06G070200, Manes.06G081200, Manes.06G096100,
Manes.06G111700, Manes.06G113000, Manes.06G119900, Manes.06G143600, Manes.06G155400, Manes.06G162200, Manes.07G051200, Manes.07G064500, Manes.07G080700, Manes.07G092200, Manes.07G097400, Manes.07G104600, Manes.07G122400, Manes.07G131000, Manes.07G133000, Manes.07G133400, Manes.07G133700, Manes.07G133900, Manes.07G140900, Manes.08G007400, Manes.08G007500, Manes.08G014500, Manes.08G037400, Manes.08G059300, Manes.08G126300,
Manes.09G009200, Manes.09G009600, Manes.09G033300, Manes.09G046600, Manes.09G050300, Manes.09G050900, Manes.09G083000, Manes.09G091600, Manes.09G112800, Manes.09G116300, Manes.09G122500, Manes.09G126400, Manes.09G150700, Manes.10G067300, Manes.10G122600, Manes.10G152500, Manes.11G000300, Manes.11G003100, Manes.11G032300, Manes.11G047000, Manes.11G052200, Manes.11G053800, Manes.11G077600, Manes.11G086600, Manes.11G089600,
Manes.11G106800, Manes.11G152600, Manes.11G157500, Manes.12G023000, Manes.12G034000, Manes.12G039600, Manes.12G039800, Manes.12G062700, Manes.12G100300, Manes.12G109100, Manes.13G002300, Manes.13G014400, Manes.13G021900, Manes.13G022600, Manes.13G029400, Manes.13G038300, Manes.13G053300, Manes.13G060200, Manes.13G085700, Manes.13G089700, Manes.13G136900, Manes.13G148600, Manes.13G153900, Manes.14G014300, Manes.14G035300,
Manes.14G054100, Manes.14G055600, Manes.14G066400, Manes.14G067900, Manes.14G072400, Manes.14G078700, Manes.14G113700, Manes.15G004300, Manes.15G020400, Manes.15G030500, Manes.15G036200, Manes.15G039400, Manes.15G041100, Manes.15G050200, Manes.15G050300, Manes.15G051600, Manes.15G070800, Manes.15G078700, Manes.15G089600, Manes.15G090300, Manes.15G092400, Manes.15G093000, Manes.15G106200, Manes.15G119700, Manes.15G137100,
Manes.15G164300, Manes.16G027700, Manes.16G028100, Manes.16G034500, Manes.16G046900, Manes.16G082300, Manes.16G085100, Manes.16G134400, Manes.17G003900, Manes.17G053900, Manes.17G069900, Manes.17G070000, Manes.17G072600, Manes.17G072700, Manes.17G084400, Manes.17G089000, Manes.18G001500, Manes.18G010200, Manes.18G037000, Manes.18G038800, Manes.18G047600, Manes.18G055600, Manes.18G077100, Manes.18G095200, Manes.18G112600,
Manes.S024900, Manes.S087600
